A KEGG organism pathway
Organism: Myotis davidii (David's myotis) (Eukaryotes > Animals > Mammals > Chiroptera)
The steps and any description are KEGG's general ones. This genome's genes are matched to them by orthology.

[Interactions and regulation (reference wiring, genes placed by orthology)]
* TLR5 activates NFKB1/RELA.
* NFKB1/RELA induces expression of TNF.
* TLR2 activates NFKB1/RELA.
* TLR4 activates NFKB1/RELA.
* IFNG activates IFNGR1/IFNGR2.
* IFNGR1/IFNGR2 activates STAT1.
* STAT1 induces expression of TBX21.
* TBX21 inhibits and induces expression of IL4 and IL5.
* TBX21 induces expression of IL12RB2.
* IL12RB2 activates STAT4.
* IL12RB2 indirectly induces expression of IL18R1/IL18RAP.
* STAT4 induces expression of IL2.
* IL18R1/IL18RAP indirectly activates JUN/JUNB and NFKB1/RELA.
* JUN/JUNB induces expression of IFNG.
* NFKB1/RELA induces expression of IFNG.
* IL18 activates IL18R1/IL18RAP.
* NFKB1/RELA induces expression of IL12A/IL12B.
* IL12A/IL12B activates IL12RB2 and IL12RB1.
* IL12RB1 activates STAT4.
* IL12RB1 indirectly induces expression of IL18R1/IL18RAP.
* 102751491 [MHC2] group (102751491 [MHC2], 102753992 [MHC2], 102754327 [MHC2], 102754620 [MHC2], 102755222 [MHC2], 102760150 [MHC2], 102760404 [MHC2], 102760441 [MHC2], 102760728 [MHC2], 102760947 [MHC2], 102761022 [MHC2], 102761229 [MHC2], 102761265 [MHC2], 102762190 [MHC2], 102762376 [MHC2], 102762659 [MHC2], 102762831 [MHC2], 102762934 [MHC2], 102764926 [MHC2], 102767515 [MHC2], 102767794 [MHC2], 102768653 [MHC2], 102768940 [MHC2], 102769789 [MHC2], 102770559 [MHC2], 102770854 [MHC2], 102774029 [MHC2], 102774320 [MHC2]) activates 107184444 [TRAV]/102759035 [TRBV].
* TGFB1/TGFB2/TGFB3 indirectly activates SMAD2/SMAD3.
* IL6 indirectly activates STAT3.
* STAT3 induces expression of IL21.
* IL21 activates IL21R.
* IL21R activates STAT3.
* STAT3 indirectly activates IL23R.
* IL23R activates STAT3.
* STAT3 induces expression of RORC and RORA.
* RORA induces expression of IL17A/IL17F and IL22.
* RORC induces expression of IL17A/IL17F and IL22.
* FOXP3 inhibits RORC.
* IL23A activates IL23R and IL12RB1.
* IL12RB1 activates STAT3.
* IL4 activates IL4R and IL2RG.
* IL2RG activates STAT6.
* STAT6 induces expression of GATA3 and IL10.
* GATA3 indirectly induces expression of IL4.
* GATA3 induces expression of IL5 and IL13.
* GATA3 indirectly inhibits IFNG.
* IL4R activates STAT6.
* MAF induces expression of IL4.
* NFATC1 induces expression of IL4.
* TGFB1/TGFB2/TGFB3 indirectly activates FOXP3.

[Genes]
* NFKB1 (102770715): nuclear factor kappa B subunit 1 [K02580]
* TNF (102758774): tumor necrosis factor [K03156]
* IL1A (102770100): interleukin 1 alpha [K04383]
* NFATC1 (102763205): nuclear factor of activated T-cells 1 [K04446]
* JUN (102752693): Jun proto-oncogene, AP-1 transcription factor subunit [K04448]
* JUNB (107183844): JunB proto-oncogene, AP-1 transcription factor subunit [K04448]
* SMAD2 (102758819): SMAD family member 2 [K04500]
* IL1B (102769803): interleukin 1 beta [K04519]
* IFNG (102774208): interferon gamma [K04687]
* STAT3 (102752037): signal transducer and activator of transcription 3 [K04692]
* RELA (102770704): RELA proto-oncogene, NF-kB subunit [K04735]
* IL12RB1 (102769690): interleukin 12 receptor subunit beta 1 [K05063]
* IL12RB2 (102751523): interleukin 12 receptor subunit beta 2 [K05064]
* IL23R (102775548): interleukin 23 receptor [K05065]
* IL2RG (102757155): interleukin 2 receptor subunit gamma [K05070]
* IL4R (102752440): interleukin 4 receptor [K05071]
* IL21R (102762032): interleukin 21 receptor [K05075]
* IFNGR1 (102761556): interferon gamma receptor 1 [K05132]
* IFNGR2 (102751646): interferon gamma receptor 2 [K05133]
* IL18R1 (102753959): interleukin 18 receptor 1 [K05173]
* IL18RAP (102751415): interleukin 18 receptor accessory protein [K05174]
* IL6 (102760336): interleukin 6 [K05405]
* IL12A (102753538): interleukin 12A [K05406]
* IL12B (102756968): interleukin 12B [K05425]
* IL23A (102765952): interleukin 23 subunit alpha [K05426]
* IL5 (102765865): interleukin 5 [K05428]
* IL2 (102773629): interleukin 2 [K05429]
* IL4 (102773980): interleukin 4 [K05430]
* IL21 (102763101): interleukin 21 [K05434]
* IL13 (102774264): interleukin 13 [K05435]
* IL10 (102774814): interleukin 10 [K05443]
* IL22 (102773650): interleukin 22 [K05445]
* IL18 (102761769): interleukin 18 [K05482]
* IL17A (102757996): interleukin 17A [K05489]
* IL17F (102763693): interleukin 17F [K05494]
* 102751491: DLA class II histocompatibility antigen, DR-1 beta chain [K06752]
* 102753992: HLA class II histocompatibility antigen, DRB1-4 beta chain [K06752]
* 102754327: boLa class II histocompatibility antigen, DQB*0101 beta chain-like [K06752]
* 102754620: HLA class II histocompatibility antigen, DQ alpha 1 chain-like [K06752]
* 102755222: SLA class II histocompatibility antigen, DQ haplotype D alpha chain-like [K06752]
* 102760150: H-2 class II histocompatibility antigen, E-S beta chain [K06752]
* 102760404: SLA class II histocompatibility antigen, DQ haplotype D alpha chain-like [K06752]
* 102760441: HLA class II histocompatibility antigen, DRB1-16 beta chain [K06752]
* 102760728: HLA class II histocompatibility antigen, DR beta 5 chain [K06752]
* 102760947: HLA class II histocompatibility antigen, DM alpha chain [K06752]
* 102761022: DLA class II histocompatibility antigen, DR-1 beta chain-like [K06752]
* 102761229: HLA class II histocompatibility antigen, DM beta chain [K06752]
* 102761265: uncharacterized LOC102761265 [K06752]
* 102762190: HLA class II histocompatibility antigen, DQ beta 1 chain-like [K06752]
* 102762376: DLA class II histocompatibility antigen, DR-1 beta chain-like [K06752]
* 102762659: HLA class II histocompatibility antigen, DR beta 5 chain [K06752]
* 102762831: HLA class II histocompatibility antigen, DRB1-4 beta chain-like [K06752]
* 102762934: DLA class II histocompatibility antigen, DR-1 beta chain [K06752]
* 102764926: SLA class II histocompatibility antigen, DQ haplotype D alpha chain [K06752]
* 102767515: HLA class II histocompatibility antigen, DP beta 1 chain [K06752]
* 102767794: RLA class II histocompatibility antigen, DP alpha-1 chain-like [K06752]
* 102768653: rano class II histocompatibility antigen, A beta chain [K06752]
* 102768940: HLA class II histocompatibility antigen, DQ alpha 2 chain [K06752]
* 102769789: HLA class II histocompatibility antigen, DQ beta 1 chain-like [K06752]
* 102770559: SLA class II histocompatibility antigen, DQ haplotype D alpha chain [K06752]
* 102770854: HLA class II histocompatibility antigen, DQ beta 1 chain-like [K06752]
* 102774029: boLa class II histocompatibility antigen, DQB*0101 beta chain [K06752]
* 102774320: HLA class II histocompatibility antigen, DQ alpha 2 chain [K06752]
* RORA (102774774): RAR related orphan receptor A [K08532]
* RORC (102762023): RAR related orphan receptor C [K08534]
* MAF (102775187): MAF bZIP transcription factor [K09035]
* TLR2 (102761137): toll like receptor 2 [K10159]
* TLR4 (102756242): toll like receptor 4 [K10160]
* FOXP3 (102770845): forkhead box P3 [K10163]
* NOD2 (102765180): nucleotide-binding oligomerization domain-containing protein 2 [K10165]
* TBX21 (102755039): T-box 21 [K10166]
* TLR5 (102775427): toll-like receptor 5 [K10168]
* 107184444: T cell receptor alpha chain V region [K10784]
* 102759035: T-cell receptor beta chain V region [K10785]
* STAT1 (102757059): signal transducer and activator of transcription 1 [K11220]
* STAT4 (102757535): signal transducer and activator of transcription 4 [K11222]
* STAT6 (102768984): signal transducer and activator of transcription 6 [K11225]
* TGFB1 (102752983): transforming growth factor beta 1 [K13375]
* TGFB2 (102755920): transforming growth factor beta 2 [K13376]
* TGFB3 (102767291): transforming growth factor beta 3 [K13377]
* GATA3 (102765057): GATA binding protein 3 [K17895]
* SMAD3 (102769241): SMAD family member 3 [K23605]

This pathway is Inflammatory bowel disease - Myotis davidii (David's myotis).
KEGG pathway myd05321
Class: Human Diseases > Immune disease
